Protein translocation > endoplasmic reticulum > co-translational insertion system > SRP (signal recognition particle) complex > component SRP14
Cenchrus purpureus, MapMan bin assignment (PLAZA 5.0)

Identifier: 23.3.1.1.4
Parent bin: Protein translocation > endoplasmic reticulum > co-translational insertion system > SRP (signal recognition particle) complex

Genes assigned to this bin (4):
- GWHGAORA000270
- GWHGAORA021331
- GWHGAORA021368
- GWHGAORA063157
